Organism: Cryptococcus wingfieldii CBS 7118. Proteins placed by automatic annotation (unreviewed entries).

Sub-pathway: glutathione from L-cysteine and L-glutamate
Step 1 of 2: glutamate--cysteine ligase (EC 6.3.2.2). Genes: L198_05408 (A0A1E3IY30), L198_05409 (A0A1E3IY61), L198_05410 (A0A1E3IYP1), L198_05411 (A0A1E3J068)
  L-cysteine + L-glutamate + ATP = gamma-L-glutamyl-L-cysteine + ADP + phosphate + H(+) [RHEA:13285]
Step 2 of 2: glutathione synthase (EC 6.3.2.3). Genes: L198_00468 (A0A1E3K6W3)
  gamma-L-glutamyl-L-cysteine + glycine + ATP = glutathione + ADP + phosphate + H(+) [RHEA:13557]

Pathway: glutathione biosynthesis (sulfur metabolism) in Cryptococcus wingfieldii CBS 7118.
